A KEGG organism pathway
Organism: Microbacterium wangchenii (Prokaryotes > Bacteria > Actinomycetota > Microbacterium)
Derived from the reference map by orthology, which does not show that the pathway is active here.

Reactions
- Phosphatidate => CDP-diacylglycerol. CTP + Phosphatidate <=> Diphosphate + CDP-diacylglycerol (R01799, EC 2.7.7.41). Catalysed by phosphatidate cytidylyltransferase: E4K62_10185.
- sn-Glycero-3-phosphocholine => sn-Glycerol 3-phosphate + Choline. sn-Glycero-3-phosphocholine + H2O <=> Choline + sn-Glycerol 3-phosphate (R01030, EC 3.1.4.46). Catalysed by glycerophosphoryl diester phosphodiesterase: E4K62_03575, E4K62_08135, E4K62_08385, E4K62_15680.
- sn-Glycerol 3-phosphate <=> Glycerone phosphate. sn-Glycerol 3-phosphate + NAD+ <=> Glycerone phosphate + NADH + H+ (R00842, EC 1.1.1.94). Catalysed by glycerol-3-phosphate dehydrogenase (NAD(P)+): E4K62_10390.
- 1-Acyl-sn-glycerol 3-phosphate => Phosphatidate. Phosphatidate + CoA <=> 1-Acyl-sn-glycerol 3-phosphate + Acyl-CoA (R02241, EC 2.3.1.51). Catalysed by 1-acyl-sn-glycerol-3-phosphate acyltransferase: E4K62_05820, E4K62_06945.
- sn-Glycerol 3-phosphate <=> Glycerone phosphate. sn-Glycerol 3-phosphate + NADP+ <=> Glycerone phosphate + NADPH + H+ (R00844, EC 1.1.1.94). Catalysed by glycerol-3-phosphate dehydrogenase (NAD(P)+): E4K62_10390.
- sn-Glycerol 3-phosphate <=> Glycerone phosphate. sn-Glycerol 3-phosphate + FAD <=> Glycerone phosphate + FADH2 (R00848, EC 1.1.5.3). Catalysed by glycerol-3-phosphate dehydrogenase: E4K62_05795, E4K62_14090.
- sn-Glycero-3-phosphoethanolamine => Ethanolamine + sn-Glycerol 3-phosphate. sn-Glycero-3-phosphoethanolamine + H2O <=> Ethanolamine + sn-Glycerol 3-phosphate (R01470, EC 3.1.4.46). Catalysed by glycerophosphoryl diester phosphodiesterase: E4K62_03575, E4K62_08135, E4K62_08385, E4K62_15680.
- CDP-diacylglycerol => Phosphatidylglycerophosphate. CDP-diacylglycerol + sn-Glycerol 3-phosphate <=> CMP + Phosphatidylglycerophosphate (R01801, EC 2.7.8.5). Catalysed by CDP-diacylglycerol---glycerol-3-phosphate 3-phosphatidyltransferase: pgsA (E4K62_06155).
- Phosphatidylglycerol => Cardiolipin. 2 Phosphatidylglycerol <=> Cardiolipin + Glycerol (R07390, EC 2.7.8.-). Catalysed by cardiolipin synthase A/B: cls (E4K62_01220).

Name of this pathway: Glycerophospholipid metabolism - Microbacterium wangchenii
KEGG pathway mwa00564
Class: Metabolism > Lipid metabolism
